Organism: Pseudomonas deceptionensis. Proteins placed by automatic annotation (unreviewed entries).

Other members. Genes: SAMN04489800_3432 (A0A0J6G8Y5)

Pathway: sucrose metabolism (glycan biosynthesis) in Pseudomonas deceptionensis.
